One subsystem of Vibrio_splendidus_S52_bc47_testmultiplegenomes (TheMEMOLab/SalmonMicrobialGenomeAtlas_SMGA), a genome-scale metabolic model of Vibrio splendidus: 18 reactions and 15 genes.

- ATP + Cobinamide + H+ ⇌ Adenosyl cobinamide + triphosphate(5-) in the cytosol. Cobinamide adenyltransferase (EC 2.5.1.17), encoded by Vibrio_splendidus_S52_bc47__testmultiplegenomes.RAST.CDS.3888 or (Vibrio_splendidus_S52_bc47__testmultiplegenomes.RAST.CDS.2045 or Vibrio_splendidus_S52_bc47__testmultiplegenomes.RAST.CDS.4330).
- Adenosyl cobinamide + ATP → Adenosyl cobinamide phosphate + ADP + H+ in the cytosol. Adenosyl cobinamide kinase (EC 2.7.1.156), encoded by Vibrio_splendidus_S52_bc47__testmultiplegenomes.RAST.CDS.2791 or Vibrio_splendidus_S52_bc47__testmultiplegenomes.RAST.CDS.6.
- Adenosyl cobinamide phosphate + GTP + H+ → Adenosine-GDP-cobinamide + Diphosphate in the cytosol. Adenosyl cobinamide phosphate guanyltransferase (EC 2.7.7.62), encoded by Vibrio_splendidus_S52_bc47__testmultiplegenomes.RAST.CDS.2791.
- Adenosine-GDP-cobinamide + N1-(alpha-D-ribosyl)-5,6-dimethylbenzimidazole → Adenosylcobalamin + GMP + H+ in the cytosol. Adenosylcobalamin 5-phosphate synthase (EC 2.7.8.26), encoded by Vibrio_splendidus_S52_bc47__testmultiplegenomes.RAST.CDS.2792.
- ATP + Cob(I)alamin + H+ ⇌ Adenosylcobalamin + triphosphate(5-) in the cytosol. cob(I)alamin adenosyltransferase (EC 2.5.1.17), encoded by Vibrio_splendidus_S52_bc47__testmultiplegenomes.RAST.CDS.3888 or (Vibrio_splendidus_S52_bc47__testmultiplegenomes.RAST.CDS.2045 or Vibrio_splendidus_S52_bc47__testmultiplegenomes.RAST.CDS.4330).
- Adenosyl cobinamide + GTP → Adenosyl cobinamide phosphate + GDP + H+ in the cytosol. Adenosyl cobinamide kinase (GTP), encoded by Vibrio_splendidus_S52_bc47__testmultiplegenomes.RAST.CDS.2791 or Vibrio_splendidus_S52_bc47__testmultiplegenomes.RAST.CDS.6.
- ATP + Co2+ + H2O + Hydrogenobyrinate a,c diamide → ADP + Cob(II)yrinate a,c diamide + 3 H+ + phosphate in the cytosol. cobaltochelatase (EC 6.6.1.2), encoded by Vibrio_splendidus_S52_bc47__testmultiplegenomes.RAST.CDS.3924 or Vibrio_splendidus_S52_bc47__testmultiplegenomes.RAST.CDS.3923.
- 2 S-Adenosyl-L-methionine + Coproporphyrinogen III → 2 CO2 + 2 5-Deoxyadenosine + 2 L-methionine + Protoporphyrinogen IX in the cytosol. Oxygen Independent coproporphyrinogen-III oxidase (EC 1.3.98.3, 1.3.99.22), encoded by Vibrio_splendidus_S52_bc47__testmultiplegenomes.RAST.CDS.970.
- 3 Fumarate + Protoporphyrinogen IX → Protoporphyrin + 3 Succinate in the cytosol. protoporphyrinogen oxidase (anaerobic) (EC 1.3.3.4), encoded by Vibrio_splendidus_S52_bc47__testmultiplegenomes.RAST.CDS.1028.
- ATP + Cob(I)yrinate a,c diamide + H+ → Adenosyl cobyrinate diamide + triphosphate(5-) in the cytosol. cob(I)yrinic acid a,c-diamide adenosyltransferase (EC 2.5.1.17), encoded by Vibrio_splendidus_S52_bc47__testmultiplegenomes.RAST.CDS.3888 or (Vibrio_splendidus_S52_bc47__testmultiplegenomes.RAST.CDS.2045 or Vibrio_splendidus_S52_bc47__testmultiplegenomes.RAST.CDS.4330).
- Adenosyl cobyrinate diamide + 4 ATP + 4 L-glutamine + 4 H2O → adenosyl-cobyric acid + 4 ADP + 4 L-glutamate + 4 H+ + 4 phosphate in the cytosol. adenosylcobyric acid synthase (glutamine-hydrolysing) (EC 6.3.5.10), encoded by Vibrio_splendidus_S52_bc47__testmultiplegenomes.RAST.CDS.3496.
- adenosyl-cobyric acid + 1-Aminopropan-2-ol + ATP → Adenosyl cobinamide + ADP + H+ + phosphate in the cytosol. adenosylcobinamide-phosphate synthase (EC 6.3.1.10), encoded by Vibrio_splendidus_S52_bc47__testmultiplegenomes.RAST.CDS.562.
- adenosyl-cobyric acid + D-1-Aminopropan-2-ol O-phosphate + ATP → Adenosyl cobinamide phosphate + ADP + H+ + phosphate in the cytosol. adenosylcobinamide-phosphate synthase (EC 6.3.1.10), encoded by Vibrio_splendidus_S52_bc47__testmultiplegenomes.RAST.CDS.562.
- N1-(5-Phospho-alpha-D-ribosyl)-5,6-dimethylbenzimidazole + H2O → phosphate + N1-(alpha-D-ribosyl)-5,6-dimethylbenzimidazole in the cytosol. alpha-ribazole 5-phosphate phosphatase (EC 3.1.3.73), encoded by Vibrio_splendidus_S52_bc47__testmultiplegenomes.RAST.CDS.2790.
- S-Adenosyl-L-methionine + Uroporphyrinogen III ⇌ S-Adenosyl-L-homocysteine + H+ + Precorrin 1 in the cytosol. S adenosyl L methionine uroporphyrinogen III C methyltransferase, encoded by Vibrio_splendidus_S52_bc47__testmultiplegenomes.RAST.CDS.3548.
- S-Adenosyl-L-methionine + Precorrin 1 ⇌ S-Adenosyl-L-homocysteine + dihydrosirohydrochlorin in the cytosol. S adenosyl L methionine precorrin 1 C methyltransferase, encoded by Vibrio_splendidus_S52_bc47__testmultiplegenomes.RAST.CDS.3548.
- dihydrosirohydrochlorin + NAD+ → H+ + NADH + sirohydrochlorin in the cytosol. sirohydrochlorin dehydrogenase (NAD) (EC 1.3.1.76), encoded by Vibrio_splendidus_S52_bc47__testmultiplegenomes.RAST.CDS.2480.
- Fe2+ + sirohydrochlorin → 3 H+ + Siroheme in the cytosol. sirohydrochlorin ferrochelatase (EC 4.99.1.4), encoded by Vibrio_splendidus_S52_bc47__testmultiplegenomes.RAST.CDS.2480.

Subsystem: Vitamin B12 metabolism